EMBL GEMs Thermomonospora chromogena DSM 43794: Polyprenyl Metabolism
Organism: Thermomonospora chromogena DSM 43794
4 reactions and 1 gene.
The model file names no subsystems; reactions are grouped by the subsystem or pathway that their identifiers have in BiGG, VMH, KEGG or MetaCyc, so a group may be only a fragment of its pathway.

- Farnesyl diphosphate + 7 Isopentenyl diphosphate → 7 Diphosphate + (E,E,E,E,E,E,E,Z,Z) Decaprenyl diphosphate in the cytosol. DCPDPS, no gene assigned.
- Isopentenyl diphosphate + (E,E,E,E,E,E,E,Z,Z) Decaprenyl diphosphate → Diphosphate + Undecaprenyl diphosphate in the cytosol. UDPDPS2, encoded by WP_093259694.1.
- Farnesyl diphosphate + 7 Isopentenyl diphosphate → 7 Diphosphate + All trans Decaprenyl diphosphate in the cytosol. Decaprenyl synthase (EC 2.5.1.91), no gene assigned.
- Isopentenyl diphosphate + All trans Decaprenyl diphosphate → Diphosphate + Undecaprenyl diphosphate in the cytosol. Undecaprenyl-diphosphate synthase, encoded by WP_093259694.1.